A KEGG organism pathway
Organism: Agrobacterium radiobacter (Prokaryotes > Bacteria > Alphaproteobacteria > Agrobacterium)
The steps and any description are KEGG's general ones. This genome's genes are matched to them by orthology.
Only part of this genome's gene assignments is listed here.

Interactions and regulation (reference wiring, genes placed by orthology)
* Cobamide coenzyme activates scpA.

Genes
* metH (ACN9MK_09060): 5-methyltetrahydrofolate--homocysteine methyltransferase [K00548; EC 2.1.1.13]
* scpA (ACN9MK_20900): methylmalonyl-CoA mutase [K01847; EC 5.4.99.2]

Name of this pathway: Cobalamin transport and metabolism - Agrobacterium radiobacter
KEGG pathway arai04980
Class: Organismal Systems > Digestive system
